A KEGG organism pathway
Organism: Streptomyces nodosus (Prokaryotes > Bacteria > Actinomycetota > Streptomyces)
Projected from a reference pathway through KEGG orthologs, so not all of it need apply to this organism.
Only part of this genome's gene assignments is listed here.

Genes:
  ligA (CP978_23605): DNA ligase (NAD+) [K01972; EC 6.5.1.2]
  holA (CP978_11980): DNA polymerase III subunit delta [K02340; EC 2.7.7.7]

This pathway is Mismatch repair - Streptomyces nodosus.
KEGG pathway snq03430
Class: Genetic Information Processing > Replication and repair

DNA mismatch repair (MMR) is a highly conserved biological pathway that plays a key role in maintaining genomic stability. MMR corrects DNA mismatches generated during DNA replication, thereby preventing mutations from becoming permanent in dividing cells. MMR also suppresses homologous recombination and was recently shown to play a role in DNA damage signaling. Defects in MMR are associated with genome-wide instability, predisposition to certain types of cancer including HNPCC, resistance to certain chemotherapeutic agents, and abnormalities in meiosis and sterility in mammalian systems. The Escherichia coli MMR pathway has been extensively studied and is well characterized. In E. coli, the mismatch-activated MutS-MutL-ATP complex licenses MutH to incise the nearest unmethylated GATC sequence. UvrD and an exonuclease generate a gap. This gap is filled by pol III and DNA ligase. The GATC sites are then methylated by Dam. Several human MMR proteins have been identified based on their homology to E. coli MMR proteins. These include human homologs of MutS and MutL. Although E. coli MutS and MutL proteins are homodimers, human MutS and MutL homologs are heterodimers. The role of hemimethylated dGATC sites as a signal for strand discrimination is not conserved from E. coli to human. Human MMR is presumed to be nick-directed in vivo, and is thought to discriminate daughter and template strands using a strand-specific nick.
